Organism: Veillonella montpellierensis DNF00314. Proteins placed by automatic annotation (unreviewed entries).

Member: acyl phosphate:glycerol-3-phosphate acyltransferase (EC 2.3.1.275). Genes: plsY (HMPREF0872_04745, A0A096CQ68)
  an acyl phosphate + sn-glycerol 3-phosphate = a 1-acyl-sn-glycero-3-phosphate + phosphate [RHEA:34075]
Member: phosphate acyltransferase (EC 2.3.1.274). Genes: plsX (HMPREF0872_04625, A0A096AK26)
  a fatty acyl-[ACP] + phosphate = an acyl phosphate + holo-[ACP] [RHEA:42292]

Pathway: phospholipid metabolism (lipid metabolism) in Veillonella montpellierensis DNF00314.
